PlantSEED subsystem: D-mannitol and D-mannose degradation

Organism: Phaseolus vulgaris. PlantSEED functional roles with their genes and reactions; genes were assigned by protein similarity to curated Arabidopsis enzymes.

Hexokinase (EC 2.7.1.1)
  genes: Phvul.002G034000.1, Phvul.011G023700.1, Phvul.010G144900.1, Phvul.004G175500.1, Phvul.002G308400.1
  ATP + beta-D-Glucose <=> ADP + H+ + beta-D-Glucose 6-phosphate
  ATP + MANNOSE <=> ADP + H+ + D-mannose-6-phosphate
  ATP + alpha-D-Galactose <=> ADP + H+ + D-Galactose 1-phosphate
  ATP + alpha-D-Glucose <=> ADP + H+ + alpha-D-Glucose 6-phosphate
  ATP + beta-D-Fructose <=> ADP + H+ + beta-D-Fructose 6-phosphate
Mannose-6-phosphate isomerase (EC 5.3.1.8)
  genes: Phvul.008G006200.1
  D-mannose-6-phosphate <=> beta-D-Fructose 6-phosphate

Class: Carbohydrates

MetaCyc pathways covered: D-mannose degradation; mannitol degradation II